Phytohormone action > ethylene > biosynthesis > regulatory substrate adaptor of CUL3-BTB E3 ubiquitin ligase (ETO)
Brachypodium distachyon, MapMan bin assignment (PLAZA 5.0)

Identifier: 11.5.1.3
Parent bin: Phytohormone action > ethylene > biosynthesis

Genes assigned to this bin (3):
- LOC100826585 (ethylene-overproduction protein 1)
- LOC100827716 (ETO1-like protein 1)
- LOC100837814 (ETO1-like protein 1)
